Mmp12
Organism: Mus musculus (translated from human by orthology)
Evidence: text mining, prediction, high-throughput screens or automatic expansion of pathway diagrams; not curated as such by hand
Identifier: P34960
Protein name: Macrophage metalloelastase

Text-mined or predicted regulation:
- Mafb (Transcription factor MafB) induces transcription of Mmp12 [GEREDB; PMID 16127159]
- Spic (Transcription factor Spi-C) induces transcription of Mmp12 [GEREDB; PMID 16127159]
- Thra (Thyroid hormone receptor alpha) induces transcription of Mmp12 [ExTRI; PMID 8469235]
- Thrb (Thyroid hormone receptor beta) induces transcription of Mmp12 [ExTRI; PMID 9174159]
- Ybx1 (Y-box-binding protein 1) induces transcription of Mmp12 [ExTRI; PMID 15702969]
- Transcription factors without a cited paper, each regulates transcription of Mmp12: Cebpa, Ets1, Etv4, Sp1, Spi1 [RegNetwork, TRED, DoRothEA confidence D]; Foxa1, Gata3, Stat1 [PAZAR, DoRothEA confidence D]